Membrane Lipid Metabolism in Thalassobius mediterraneus CECT 5383
Subsystem of EMBL GEMs Thalassobius mediterraneus CECT 5383, a genome-scale metabolic model of Thalassobius mediterraneus CECT 5383. It holds 53 reactions and 37 genes.
The model file names no subsystems; reactions are grouped by the subsystem or pathway that their identifiers have in BiGG, VMH, KEGG or MetaCyc, so a group may be only a fragment of its pathway.

1. Acyl-CoA dehydrogenase (butanoyl-CoA), EC 1.3.99.3
   Butanoyl-CoA + Flavin adenine dinucleotide oxidized <=> Crotonoyl-CoA + Flavin adenine dinucleotide reduced  (cytosol)
   Genes: WP_058317078.1 or WP_058317639.1 or WP_058318802.1 or WP_058319086.1 or WP_058319087.1 or WP_058319487.1 or WP_058320036.1

2. 3-hydroxyacyl-CoA dehydratase (3-hydroxybutanoyl-CoA), EC 4.2.1.55
   (S)-3-Hydroxybutanoyl-CoA <=> Crotonoyl-CoA + H2O  (cytosol)
   Genes: WP_058317286.1 or WP_058317767.1 or WP_058318074.1 or WP_058318467.1 or WP_058319088.1 or WP_058319198.1 or WP_076400305.1

3. Acyl-CoA dehydrogenase (hexanoyl-CoA), EC 1.3.99.3
   Flavin adenine dinucleotide oxidized + Hexanoyl-CoA (n-C6:0CoA) <=> Flavin adenine dinucleotide reduced + Trans-Hex-2-enoyl-CoA  (cytosol)
   Genes: WP_058317078.1 or WP_058317639.1 or WP_058318802.1 or WP_058319086.1 or WP_058319087.1 or WP_058319487.1 or WP_058320036.1

4. 3-hydroxyacyl-CoA dehydratase (3-hydroxyhexanoyl-CoA), EC 4.2.1.74
   (S)-3-Hydroxyhexanoyl-CoA <=> H2O + Trans-Hex-2-enoyl-CoA  (cytosol)
   Genes: WP_058317286.1 or WP_058317767.1 or WP_058318074.1 or WP_058318467.1 or WP_058319088.1 or WP_058319198.1

5. Acyl-CoA dehydrogenase (octanoyl-CoA), EC 1.3.99.3
   Flavin adenine dinucleotide oxidized + Octanoyl-CoA (n-C8:0CoA) <=> Flavin adenine dinucleotide reduced + Trans-Oct-2-enoyl-CoA  (cytosol)
   Genes: WP_058317078.1 or WP_058317639.1 or WP_058318802.1 or WP_058319086.1 or WP_058319087.1 or WP_058320036.1

6. 3-hydroxyacyl-CoA dehydratase (3-hydroxyoctanoyl-CoA), EC 4.2.1.74
   (S)-3-Hydroxyoctanoyl-CoA <=> H2O + Trans-Oct-2-enoyl-CoA  (cytosol)
   Genes: WP_058317286.1 or WP_058317767.1 or WP_058318074.1 or WP_058318467.1 or WP_058319088.1 or WP_058319198.1

7. Acyl-CoA dehydrogenase (dodecanoyl-CoA), EC 1.3.99.3
   Dodecanoyl-CoA (n-C12:0CoA) + Flavin adenine dinucleotide oxidized => Trans-Dodec-2-enoyl-CoA + Flavin adenine dinucleotide reduced  (cytosol)
   Genes: WP_058317078.1 or WP_058317639.1 or WP_058318802.1 or WP_058319086.1 or WP_058319087.1 or WP_058320036.1

8. 3-hydroxyacyl-CoA dehydratase (3-hydroxydodecanoyl-CoA), EC 4.2.1.74
   (S)-3-Hydroxydodecanoyl-CoA <=> Trans-Dodec-2-enoyl-CoA + H2O  (cytosol)
   Genes: WP_058317286.1 or WP_058317767.1 or WP_058318074.1 or WP_058318467.1 or WP_058319088.1 or WP_058319198.1

9. Acyl-CoA dehydrogenase (tetradecanoyl-CoA), EC 1.3.99.3
   Flavin adenine dinucleotide oxidized + Tetradecanoyl-CoA (n-C14:0CoA) <=> Flavin adenine dinucleotide reduced + Trans-Tetradec-2-enoyl-CoA  (cytosol)
   Genes: WP_058317078.1 or WP_058317639.1 or WP_058318802.1 or WP_058319086.1 or WP_058319087.1 or WP_058320036.1

10. 3-cis-2-trans-enoyl-CoA isomerase, EC 5.3.3.8
   Tetradecenoyl-CoA (n-C14:1CoA) <=> Trans-Tetradec-2-enoyl-CoA  (cytosol)
   Genes: WP_058317286.1 or WP_058317767.1 or WP_058318074.1 or WP_058319017.1 or WP_058319198.1

11. 3-hydroxyacyl-CoA dehydratase (3-hydroxytetradecanoyl-CoA), EC 4.2.1.74
   (S)-3-Hydroxytetradecanoyl-CoA <=> H2O + Trans-Tetradec-2-enoyl-CoA  (cytosol)
   Genes: WP_058317286.1 or WP_058317767.1 or WP_058318074.1 or WP_058318467.1 or WP_058319088.1 or WP_058319198.1

12. Acyl-CoA dehydrogenase (octadecanoyl-CoA)
   Flavin adenine dinucleotide oxidized + Stearoyl-CoA (n-C18:0CoA) <=> Flavin adenine dinucleotide reduced + Trans-Octadec-2-enoyl-CoA  (cytosol)
   Genes: WP_058317078.1 or WP_058317639.1 or WP_058318802.1 or WP_058319086.1 or WP_058319087.1 or WP_058320036.1

13. 3-cis-2-trans-enoyl-CoA isomerase, EC 5.3.3.8
   Octadecenoyl-CoA (n-C18:1CoA) <=> Trans-Octadec-2-enoyl-CoA  (cytosol)
   Genes: WP_058317286.1 or WP_058317767.1 or WP_058318074.1 or WP_058319017.1 or WP_058319198.1

14. 3-hydroxyacyl-CoA dehydratase (3-hydroxyoctadecanoyl-CoA), EC 4.2.1.134
   (S)-3-Hydroxyoctadecanoyl-CoA <=> H2O + Trans-Octadec-2-enoyl-CoA  (cytosol)
   Genes: WP_058317286.1 or WP_058317767.1 or WP_058318074.1 or WP_058319088.1 or WP_058319198.1

15. 3-cis-2-trans-enoyl-CoA isomerase, EC 5.3.3.8
   Hexadecenoyl-CoA (n-C16:1CoA) <=> Trans-Hexadec-2-enoyl-CoA  (cytosol)
   Genes: WP_058317286.1 or WP_058317767.1 or WP_058318074.1 or WP_058319017.1 or WP_058319198.1

16. Acyl-CoA dehydrogenase (hexadecanoyl-CoA), EC 1.3.99.3
   Flavin adenine dinucleotide oxidized + Palmitoyl-CoA (n-C16:0CoA) <=> Flavin adenine dinucleotide reduced + Trans-Hexadec-2-enoyl-CoA  (cytosol)
   Genes: WP_058317078.1 or WP_058317639.1 or WP_058318802.1 or WP_058319086.1 or WP_058319087.1 or WP_058320036.1

17. 3-hydroxyacyl-CoA dehydratase (3-hydroxyhexadecanoyl-CoA), EC 4.2.1.74
   (S)-3-Hydroxyhexadecanoyl-CoA <=> H2O + Trans-Hexadec-2-enoyl-CoA  (cytosol)
   Genes: WP_058317286.1 or WP_058317767.1 or WP_058318074.1 or WP_058318467.1 or WP_058319088.1 or WP_058319198.1

18. Acetyl-CoA C-acetyltransferase, EC 2.3.1.9
   2 Acetyl-CoA <=> Acetoacetyl-CoA + Coenzyme A  (cytosol)
   Genes: WP_058318737.1 or WP_058318800.1 or WP_058318884.1 or WP_058319090.1

19. 3-hydroxyacyl-CoA dehydrogenase (acetoacetyl-CoA), EC 1.1.1.35
   Acetoacetyl-CoA + H+ + Nicotinamide adenine dinucleotide - reduced <=> (S)-3-Hydroxybutanoyl-CoA + Nicotinamide adenine dinucleotide  (cytosol)
   Genes: WP_058317091.1 or WP_058319088.1 or WP_058319977.1

20. 3-hydroxyacyl-CoA dehydrogenase (acetoacetyl-CoA), EC 1.1.1.35
   (S)-3-Hydroxybutanoyl-CoA + Nicotinamide adenine dinucleotide => Acetoacetyl-CoA + H+ + Nicotinamide adenine dinucleotide - reduced  (cytosol)
   Genes: WP_058319017.1 or WP_058319059.1 or WP_058319088.1 or WP_076400305.1

21. 3-ketoacyl-CoA thiolase, EC 2.3.1.9
   Acetoacetyl-CoA + Coenzyme A => 2 Acetyl-CoA  (cytosol)
   Genes: WP_058319221.1

22. Acetyl-CoA C-acyltransferase (butanoyl-CoA) (r), EC 2.3.1.9
   Acetyl-CoA + Butanoyl-CoA <=> 3-Oxohexanoyl-CoA + Coenzyme A  (cytosol)
   Genes: WP_058318800.1 or WP_058318884.1

23. 3-hydroxyacyl-CoA dehydrogenase (3-oxohexanoyl-CoA), EC 1.1.1.35
   3-Oxohexanoyl-CoA + H+ + Nicotinamide adenine dinucleotide - reduced <=> (S)-3-Hydroxyhexanoyl-CoA + Nicotinamide adenine dinucleotide  (cytosol)
   Genes: WP_058317091.1 or WP_058319088.1 or WP_058319977.1

24. 3-hydroxyacyl-CoA dehydrogenase (3-oxohexanoyl-CoA), EC 1.1.1.35
   (S)-3-Hydroxyhexanoyl-CoA + Nicotinamide adenine dinucleotide => 3-Oxohexanoyl-CoA + H+ + Nicotinamide adenine dinucleotide - reduced  (cytosol)
   Genes: WP_058319017.1 or WP_058319059.1 or WP_058319088.1

25. Acetyl-CoA C-acyltransferase (hexanoyl-CoA) (r), EC 2.3.1.9
   Acetyl-CoA + Hexanoyl-CoA (n-C6:0CoA) <=> 3-Oxooctanoyl-CoA + Coenzyme A  (cytosol)
   Genes: WP_058318800.1

26. 3-hydroxyacyl-CoA dehydrogenase (3-oxooctanoyl-CoA), EC 1.1.1.35
   3-Oxooctanoyl-CoA + H+ + Nicotinamide adenine dinucleotide - reduced <=> (S)-3-Hydroxyoctanoyl-CoA + Nicotinamide adenine dinucleotide  (cytosol)
   Genes: WP_058317091.1 or WP_058319088.1 or WP_058319977.1

27. 3-hydroxyacyl-CoA dehydrogenase (3-oxooctanoyl-CoA), EC 1.1.1.35
   (S)-3-Hydroxyoctanoyl-CoA + Nicotinamide adenine dinucleotide => 3-Oxooctanoyl-CoA + H+ + Nicotinamide adenine dinucleotide - reduced  (cytosol)
   Genes: WP_058319017.1 or WP_058319059.1 or WP_058319088.1

28. Acetyl-CoA C-acyltransferase (octanoyl-CoA) (r), EC 2.3.1.9
   Acetyl-CoA + Octanoyl-CoA (n-C8:0CoA) <=> 3-Oxodecanoyl-CoA + Coenzyme A  (cytosol)
   Genes: WP_058318800.1

29. 3-hydroxyacyl-CoA dehydrogenase (3-oxodecanoyl-CoA), EC 1.1.1.35
   3-Oxodecanoyl-CoA + H+ + Nicotinamide adenine dinucleotide - reduced <=> (S)-3-Hydroxydecanoyl-CoA + Nicotinamide adenine dinucleotide  (cytosol)
   Genes: WP_058317091.1 or WP_058319088.1 or WP_058319977.1

30. 3-hydroxyacyl-CoA dehydratase (3-hydroxydecanoyl-CoA), EC 4.2.1.74
   (S)-3-Hydroxydecanoyl-CoA <=> Trans-Dec-2-enoyl-CoA + H2O  (cytosol)
   Genes: WP_058317286.1 or WP_058317767.1 or WP_058318074.1 or WP_058318467.1 or WP_058319088.1 or WP_058319198.1

31. Acyl-CoA dehydrogenase (decanoyl-CoA), EC 1.3.99.3
   Decanoyl-CoA (n-C10:0CoA) + Flavin adenine dinucleotide oxidized <=> Trans-Dec-2-enoyl-CoA + Flavin adenine dinucleotide reduced  (cytosol)
   Genes: WP_058317078.1 or WP_058317639.1 or WP_058318802.1 or WP_058319086.1 or WP_058319087.1 or WP_058320036.1

32. 3-hydroxyacyl-CoA dehydrogenase (3-oxodecanoyl-CoA), EC 1.1.1.35
   (S)-3-Hydroxydecanoyl-CoA + Nicotinamide adenine dinucleotide => 3-Oxodecanoyl-CoA + H+ + Nicotinamide adenine dinucleotide - reduced  (cytosol)
   Genes: WP_058319017.1 or WP_058319059.1 or WP_058319088.1

33. Acetyl-CoA C-acyltransferase (dodecanoyl-CoA) (r), EC 2.3.1.9
   Acetyl-CoA + Dodecanoyl-CoA (n-C12:0CoA) <=> 3-Oxotetradecanoyl-CoA + Coenzyme A  (cytosol)
   Genes: WP_058318800.1

34. 3-hydroxyacyl-CoA dehydrogenase (3-oxotetradecanoyl-CoA), EC 1.1.1.35
   3-Oxotetradecanoyl-CoA + H+ + Nicotinamide adenine dinucleotide - reduced <=> (S)-3-Hydroxytetradecanoyl-CoA + Nicotinamide adenine dinucleotide  (cytosol)
   Genes: WP_058317091.1 or WP_058319088.1 or WP_058319977.1

35. 3-hydroxyacyl-CoA dehydrogenase (3-oxotetradecanoyl-CoA), EC 1.1.1.35
   (S)-3-Hydroxytetradecanoyl-CoA + Nicotinamide adenine dinucleotide => 3-Oxotetradecanoyl-CoA + H+ + Nicotinamide adenine dinucleotide - reduced  (cytosol)
   Genes: WP_058319017.1 or WP_058319059.1 or WP_058319088.1

36. Acetyl-CoA C-acyltransferase (tetradecanoyl-CoA) (r), EC 2.3.1.9
   Acetyl-CoA + Tetradecanoyl-CoA (n-C14:0CoA) <=> 3-Oxohexadecanoyl-CoA + Coenzyme A  (cytosol)
   Genes: WP_058318800.1

37. 3-hydroxyacyl-CoA dehydrogenase (3-oxohexadecanoyl-CoA), EC 1.1.1.35
   3-Oxohexadecanoyl-CoA + H+ + Nicotinamide adenine dinucleotide - reduced <=> (S)-3-Hydroxyhexadecanoyl-CoA + Nicotinamide adenine dinucleotide  (cytosol)
   Genes: WP_058317091.1 or WP_058319088.1 or WP_058319977.1

38. 3-hydroxyacyl-CoA dehydrogenase (3-oxohexadecanoyl-CoA), EC 1.1.1.35
   (S)-3-Hydroxyhexadecanoyl-CoA + Nicotinamide adenine dinucleotide => 3-Oxohexadecanoyl-CoA + H+ + Nicotinamide adenine dinucleotide - reduced  (cytosol)
   Genes: WP_058319017.1 or WP_058319059.1 or WP_058319088.1

39. Acetyl-CoA acyltransferase (hexadecanoyl-CoA), (r)
   3-Oxooctadecanoyl-CoA + Coenzyme A <=> Acetyl-CoA + Palmitoyl-CoA (n-C16:0CoA)  (cytosol)
   Genes: WP_058318800.1

40. Acetyl-CoA carboxylase, EC 6.4.1.2
   Acetyl-CoA + ATP + Bicarbonate => ADP + H+ + Malonyl-CoA + Phosphate  (cytosol)
   Genes: WP_058317681.1 and WP_058317915.1 and WP_058318384.1 and WP_058319379.1

41. Malonyl-CoA-ACP transacylase, EC 2.3.1.86
   Acyl carrier protein + Malonyl-CoA <=> Coenzyme A + Malonyl-[acyl-carrier protein]  (cytosol)
   Genes: WP_058318924.1 or (WP_058318921.1 and WP_058318924.1)

42. Beta-ketoacyl-ACP synthase, EC 2.3.1.86
   Acetyl-ACP + H+ + Malonyl-[acyl-carrier protein] => Acyl carrier protein + Acetoacetyl-ACP + CO2  (cytosol)
   Genes: WP_058317423.1 or WP_058317765.1 or WP_058318332.1 or WP_058318919.1 or (WP_058317423.1 and WP_058317765.1)

43. Acetyl-CoA ACP transacylase, EC 2.3.1.86
   Acyl carrier protein + Acetyl-CoA <=> Acetyl-ACP + Coenzyme A  (cytosol)
   Genes: WP_058317765.1 or WP_058318332.1 or WP_058318919.1 or (WP_058317765.1 and WP_058318921.1)

44. Beta-ketoacyl-ACP synthase (2), EC 2.3.1.180
   Acetyl-CoA + H+ + Malonyl-[acyl-carrier protein] => Acetoacetyl-ACP + CO2 + Coenzyme A  (cytosol)
   Genes: WP_058317765.1 or WP_058318919.1 or (WP_058317423.1 and WP_058317765.1)

45. 3-hydroxy-myristoyl-ACP synthesis
   Dodecanoyl-ACP (n-C12:0ACP) + 2 H+ + Malonyl-[acyl-carrier protein] + Nicotinamide adenine dinucleotide phosphate - reduced => (R)-3-Hydroxytetradecanoyl-[acyl-carrier protein] + Acyl carrier protein + CO2 + Nicotinamide adenine dinucleotide phosphate  (cytosol)
   Genes: (WP_058318332.1 and WP_058318922.1) or (WP_058318919.1 and WP_058318922.1) or (WP_058317423.1 and WP_058317765.1 and WP_058318687.1) or (WP_058317423.1 and WP_058317765.1 and WP_058318738.1)

46. Malonyl-ACP decarboxylase, EC 4.1.1.87
   H+ + Malonyl-[acyl-carrier protein] => Acetyl-ACP + CO2  (cytosol)
   Genes: WP_058317423.1 or WP_058317765.1 or WP_058318332.1 or WP_058318919.1

47. Acetyl-CoA C-acyltransferase (decanoyl-CoA) (r), EC 2.3.1.9
   3-Oxododecanoyl-CoA + Coenzyme A => Acetyl-CoA + Decanoyl-CoA (n-C10:0CoA)  (cytosol)
   Genes: WP_058318800.1

48. CDP-Diacylglycerol pyrophostatase (Ecoli)
   H2O + 0.02 CDPdiacylglycerol (E coli) => CMP + 2 H+ + 0.02 Phosphatidate (E.coli)  (cytosol)

49. CDP-Diacylglycerol synthetase (Ecoli)
   CTP + H+ + 0.02 Phosphatidate (E.coli) <=> Diphosphate + 0.02 CDPdiacylglycerol (E coli)  (cytosol)
   Genes: WP_058319038.1

50. 3-hydroxyacyl-CoA dehydrogenase (3-oxododecanoyl-CoA), EC 1.1.1.35
   3-Oxododecanoyl-CoA + H+ + Nicotinamide adenine dinucleotide - reduced <=> (S)-3-Hydroxydodecanoyl-CoA + Nicotinamide adenine dinucleotide  (cytosol)
   Genes: WP_058317091.1 or WP_058319088.1 or WP_058319977.1

51. 3-hydroxyacyl-CoA dehydrogenase (3-oxododecanoyl-CoA), EC 1.1.1.35
   (S)-3-Hydroxydodecanoyl-CoA + Nicotinamide adenine dinucleotide => 3-Oxododecanoyl-CoA + H+ + Nicotinamide adenine dinucleotide - reduced  (cytosol)
   Genes: WP_058319017.1 or WP_058319059.1 or WP_058319088.1

52. 3-hydroxyacyl-CoA dehydrogenase (3-oxooctadecanoyl-CoA), peroxisomal, EC 1.1.1.35
   3-Oxooctadecanoyl-CoA + H+ + Nicotinamide adenine dinucleotide - reduced <=> (S)-3-Hydroxyoctadecanoyl-CoA + Nicotinamide adenine dinucleotide  (cytosol)
   Genes: WP_058317091.1 or WP_058319088.1 or WP_058319977.1

53. 3-hydroxyacyl-CoA dehydrogenase (3-oxooctadecanoyl-CoA), EC 1.1.1.35
   (S)-3-Hydroxyoctadecanoyl-CoA + Nicotinamide adenine dinucleotide => 3-Oxooctadecanoyl-CoA + H+ + Nicotinamide adenine dinucleotide - reduced  (cytosol)
   Genes: WP_058319017.1 or WP_058319088.1

Genes: WP_058318737.1, WP_058318800.1, WP_058318884.1, WP_058319090.1, WP_058317681.1, WP_058317915.1, WP_058318384.1, WP_058319379.1, WP_058317078.1, WP_058317639.1, WP_058318802.1, WP_058319086.1, WP_058319087.1, WP_058319487.1, WP_058320036.1, WP_058317765.1, WP_058318332.1, WP_058318919.1, WP_058318921.1, WP_058317286.1, WP_058317767.1, WP_058318074.1, WP_058319017.1, WP_058319198.1, WP_058319038.1, WP_058318467.1, WP_058319088.1, WP_076400305.1, WP_058317091.1, WP_058319977.1, WP_058319059.1, WP_058317423.1, WP_058318922.1, WP_058318687.1, WP_058318738.1, WP_058319221.1, WP_058318924.1